Pathway: Glycerolipid metabolism - Vibrio nigripulchritudo
KEGG pathway vni00561
Organism: Vibrio nigripulchritudo (Prokaryotes > Bacteria > other Gammaproteobacteria > Vibrio)
Projected from a reference pathway through KEGG orthologs, so not all of it need apply to this organism.
Class: Metabolism > Lipid metabolism

[Acylglycerol degradation (module M00098, partly present)]
1) Triacylglycerol => 1,2-Diacyl-sn-glycerol. Triacylglycerol + H2O <=> 1,2-Diacyl-sn-glycerol + Fatty acid (R02250, EC 3.1.1.3). Catalysed by triacylglycerol lipase: lipA (VIBNI_B1420).
2) 1,2-Diacyl-sn-glycerol => 1-Acylglycerol. 1,2-Diacyl-sn-glycerol + H2O <=> 1-Acylglycerol + Fatty acid (R02687, EC 3.1.1.3). Catalysed by triacylglycerol lipase: lipA.
3) 1-Acylglycerol => Glycerol. Reaction R01351. No gene is listed for this step.

[Further reactions]
sn-Glycerol 3-phosphate => 1-Acyl-sn-glycerol 3-phosphate. sn-Glycerol 3-phosphate + Acyl-CoA <=> 1-Acyl-sn-glycerol 3-phosphate + CoA (R00851, EC 2.3.1.15). Catalysed by glycerol-3-phosphate O-acyltransferase: plsB (VIBNI_A3359).
1-Acyl-sn-glycerol 3-phosphate => Phosphatidate. Phosphatidate + CoA <=> 1-Acyl-sn-glycerol 3-phosphate + Acyl-CoA (R02241, EC 2.3.1.51). Catalysed by 1-acyl-sn-glycerol-3-phosphate acyltransferase: plsC (VIBNI_A2965).
Glycerol => sn-Glycerol 3-phosphate. ATP + Glycerol <=> ADP + sn-Glycerol 3-phosphate (R00847, EC 2.7.1.30). Catalysed by glycerol kinase: VIBNI_A0678, glpK (VIBNI_B1708).
Acyl phosphate + sn-Glycerol 3-phosphate => 1-Acyl-sn-glycerol 3-phosphate. Acyl phosphate + sn-Glycerol 3-phosphate <=> 1-Acyl-sn-glycerol 3-phosphate + Orthophosphate (R12241, EC 2.3.1.275). Catalysed by acyl phosphate:glycerol-3-phosphate acyltransferase: plsY (VIBNI_A2864).
1,2-Diacyl-sn-glycerol => Phosphatidate. ATP + 1,2-Diacyl-sn-glycerol <=> ADP + Phosphatidate (R02240, EC 2.7.1.107). Catalysed by diacylglycerol kinase (ATP): dgkA (VIBNI_B1587).
Digalactosyl-diacylglycerol => 1,2-Diacyl-3-beta-D-galactosyl-sn-glycerol. Digalactosyl-diacylglycerol + H2O <=> 1,2-Diacyl-3-beta-D-galactosyl-sn-glycerol + D-Galactose (R04470, EC 3.2.1.22). Catalysed by alpha-galactosidase: melA (VIBNI_A1735).
Glycerol <=> Glycerone. Glycerol + NAD+ <=> Glycerone + NADH + H+ (R01034, EC 1.1.1.6). Catalysed by glycerol dehydrogenase: VIBNI_B1799.
Glycerone => Glycerone phosphate. Phosphoenolpyruvate + Glycerone <=> Pyruvate + Glycerone phosphate (R01012, EC 2.7.1.121). Catalysed by phosphoenolpyruvate---glycerone phosphotransferase subunit DhaK: VIBNI_A0465; phosphoenolpyruvate---glycerone phosphotransferase subunit DhaL: VIBNI_A0464.
D-Glyceraldehyde <=> D-Glycerate. D-Glyceraldehyde + NAD+ + H2O <=> D-Glycerate + NADH + H+ (R01752, EC 1.2.1.3). Catalysed by aldehyde dehydrogenase (NAD+): VIBNI_A0852, VIBNI_A0960, cddD (VIBNI_A1233).
D-Glycerate => 2-Phospho-D-glycerate. D-Glycerate + ATP <=> 2-Phospho-D-glycerate + ADP (R08572, EC 2.7.1.165). Catalysed by glycerate 2-kinase: glxK (VIBNI_A0525).
Acyl-[acyl-carrier protein] => Acyl phosphate. Acyl-[acyl-carrier protein] + Orthophosphate <=> Acyl phosphate + Acyl-carrier protein (R12240, EC 2.3.1.274). Catalysed by phosphate acyltransferase: plsX (VIBNI_A2364).
